Organism: Arthrobacter cupressi. Proteins placed by automatic annotation (unreviewed entries).

Member: N-acetylmuramic acid 6-phosphate etherase (EC 4.2.1.126). Genes: murQ (SAMN05216555_101245, A0A1G8IH92)
  N-acetyl-D-muramate 6-phosphate + H2O = N-acetyl-D-glucosamine 6-phosphate + (R)-lactate [RHEA:26410]

Pathway: N-acetylmuramate degradation (amino-sugar metabolism) in Arthrobacter cupressi.
